Lipoprotein biosynthesis (diacylglyceryl transfer) in Patiriisocius marinus

Class: Protein modification. Proteins placed by automatic annotation (unreviewed entries).

Member: phosphatidylglycerol--prolipoprotein diacylglyceryl transferase (EC 2.5.1.145). Genes: lgt (ULMA_29280, A0A5J4J4L3)
  L-cysteinyl-[prolipoprotein] + a 1,2-diacyl-sn-glycero-3-phospho-(1'-sn-glycerol) = an S-1,2-diacyl-sn-glyceryl-L-cysteinyl-[prolipoprotein] + sn-glycerol 1-phosphate + H(+) [RHEA:56712]
